Organism: Sisymbrium irio
Source: PlantRegMap
Method: promoter scan with the factor's binding motif, no further support

Genes with the motif in their promoter (1086):
676696352, 676696718, 676696956, 676697104, 676697222, 676697284, 676697544, 676697624, 676697736, 676698268, 676698380, 676698424, 676698648, 676698940, 676699082, 676699112, 676699166, 676699210, 676699274, 676699332, 676699346, 676699566, 676699642, 676699774, 676699794,
676700040, 676700392, 676700430, 676700494, 676700848, 676700870, 676700884, 676701042, 676701468, 676701494, 676701502, 676701552, 676701582, 676701606, 676701764, 676701814, 676701842, 676701860, 676701892, 676701928, 676702004, 676702030, 676702058, 676702074, 676702100,
676702116, 676702142, 676702182, 676702206, 676702232, 676702292, 676702320, 676702360, 676702372, 676702452, 676702590, 676702920, 676703146, 676703248, 676703272, 676703342, 676703350, 676703376, 676703412, 676703530, 676703610, 676703680, 676703878, 676703880, 676703936,
676703960, 676704034, 676704110, 676704120, 676704162, 676704172, 676704178, 676704328, 676704346, 676704424, 676704516, 676704520, 676704582, 676704622, 676704648, 676704690, 676704866, 676704912, 676705278, 676705368, 676705438, 676705546, 676705602, 676705760, 676705898,
676705940, 676706008, 676706014, 676706192, 676706246, 676706276, 676706378, 676706412, 676706432, 676706536, 676706548, 676706566, 676706570, 676706832, 676707182, 676707224, 676707270, 676707298, 676707304, 676707378, 676707414, 676707418, 676707430, 676707488, 676707504,
676707526, 676707620, 676707632, 676707662, 676707706, 676707712, 676707752, 676707794, 676707970, 676708070, 676708310, 676708330, 676708404, 676708548, 676708552, 676708562, 676708626, 676708728, 676708922, 676708946, 676709006, 676709064, 676709106, 676709114, 676709154,
676709206, 676709266, 676709392, 676709452, 676709556, 676709646, 676710486, 676710574, 676710730, 676710854, 676710888, 676710928, 676711062, 676711088, 676711132, 676711156, 676711226, 676711260, 676711364, 676711442, 676711498, 676711556, 676711588, 676711734, 676711760,
676711816, 676711828, 676711842, 676711882, 676711906, 676711986, 676711988, 676712036, 676712220, 676712436, 676712508, 676712652, 676712672, 676712774, 676712776, 676712790, 676712796, 676712814, 676712960, 676712984, 676713004, 676713144, 676713196, 676713298, 676713304,
676713364, 676713368, 676713370, 676713380, 676713486, 676713594, 676713618, 676713620, 676713672, 676713746, 676713750, 676714074, 676714096, 676714102, 676714260, 676714516, 676714640, 676714714, 676715192, 676715250, 676715286, 676715376, 676715384, 676715534, 676715602,
676715624, 676715626, 676715628, 676715640, 676715650, 676715704, 676715764, 676716002, 676716030, 676716128, 676716130, 676716232, 676716238, 676716288, 676716430, 676716438, 676716546, 676716592, 676716812, 676716944, 676717054, 676717138, 676717140, 676717276, 676717584,
676717628, 676717636, 676718008, 676718208, 676718358, 676718360, 676718408, 676718492, 676718528, 676718602, 676718610, 676718754, 676718826, 676718828, 676718886, 676718966, 676719030, 676719040, 676719134, 676719158, 676719194, 676719402, 676719530, 676719644, 676719660,
676719724, 676719978, 676720186, 676720216, 676720238, 676720318, 676720338, 676720418, 676720460, 676720848, 676720960, 676721254, 676721560, 676721678, 676721684, 676721692, 676721826, 676721928, 676722116, 676722122, 676722306, 676722366, 676722512, 676722568, 676722620,
676722664, 676722684, 676722820, 676722822, 676722840, 676722866, 676722870, 676722894, 676722948, 676723010, 676723024, 676723058, 676723134, 676723184, 676723188, 676723206, 676723320, 676723392, 676723568, 676723688, 676723754, 676723832, 676723856, 676723926, 676723952,
676723966, 676723988, 676724184, 676724188, 676724236, 676724272, 676724304, 676724448, 676724598, 676724738, 676724842, 676724924, 676725198, 676725202, 676725214, 676725230, 676725414, 676725424, 676725482, 676725730, 676725970, 676726040, 676726086, 676726158, 676726502,
676726584, 676726726, 676727366, 676727372, 676727672, 676727930, 676728046, 676728134, 676728152, 676728180, 676728582, 676728592, 676728680, 676729086, 676729094, 676729190, 676729216, 676729334, 676729406, 676729534, 676729538, 676729756, 676729882, 676729888, 676730008,
676730254, 676730496, 676730634, 676730718, 676730838, 676731320, 676731338, 676731478, 676731630, 676731766, 676731936, 676731952, 676732112, 676732292, 676732298, 676732414, 676732466, 676732490, 676732952, 676733002, 676733034, 676733116, 676733362, 676733478, 676733488,
676733520, 676733522, 676733546, 676733788, 676733862, 676733888, 676733952, 676734158, 676734244, 676734264, 676734398, 676734400, 676734434, 676734562, 676734798, 676735134, 676735244, 676735416, 676735432, 676735442, 676735474, 676735566, 676735568, 676735574, 676735634,
676735736, 676735764, 676735812, 676735940, 676735942, 676736040, 676736134, 676736256, 676736290, 676736334, 676736410, 676736454, 676736470, 676736688, 676736720, 676736878, 676736950, 676736976, 676737016, 676737118, 676737274, 676737476, 676737552, 676737566, 676737582,
676737584, 676737638, 676737648, 676737650, 676737786, 676737880, 676737930, 676737984, 676738166, 676738254, 676738278, 676738324, 676738420, 676738526, 676738544, 676738682, 676738684, 676738748, 676738844, 676738892, 676739048, 676739050, 676739196, 676739424, 676739454,
676739460, 676739502, 676739512, 676739704, 676739842, 676739934, 676739944, 676739998, 676740032, 676740048, 676740054, 676740134, 676740182, 676740206, 676740230, 676740310, 676740368, 676740388, 676740434, 676740534, 676740570, 676740618, 676740620, 676740940, 676740990,
676741056, 676741170, 676741266, 676741360, 676741420, 676741530, 676741532, 676741620, 676741692, 676741842, 676742264, 676742368, 676742378, 676742388, 676742556, 676742564, 676742612, 676742626, 676742678, 676742776, 676742826, 676742890, 676742926, 676742928, 676742974,
676743322, 676743456, 676743470, 676743752, 676743776, 676743886, 676744050, 676744052, 676744070, 676744078, 676744114, 676744308, 676744440, 676744444, 676744550, 676744552, 676744706, 676744708, 676744778, 676744798, 676745008, 676745082, 676745348, 676745366, 676745380,
676745448, 676745516, 676745612, 676745680, 676745704, 676745786, 676745866, 676746138, 676746170, 676746512, 676746526, 676746656, 676746778, 676746880, 676746962, 676747628, 676747684, 676747804, 676747834, 676747842, 676747904, 676747942, 676747974, 676748010, 676748046,
676748054, 676748064, 676748302, 676748438, 676748470, 676748634, 676748650, 676748724, 676748806, 676749100, 676749104, 676749116, 676749156, 676749510, 676749900, 676750122, 676750154, 676750434, 676750462, 676750528, 676750592, 676750792, 676750794, 676750830, 676750880,
676750942, 676750996, 676751174, 676751176, 676751264, 676751292, 676751492, 676751532, 676751564, 676751906, 676751924, 676752454, 676752476, 676752526, 676752668, 676752778, 676753170, 676753262, 676753322, 676753566, 676753632, 676753696, 676754026, 676754060, 676754100,
676754102, 676754114, 676754116, 676754178, 676754430, 676754580, 676754606, 676754906, 676754972, 676755010, 676755184, 676755304, 676755356, 676755818, 676755824, 676755908, 676755978, 676756108, 676756160, 676756268, 676756296, 676756308, 676756454, 676756510, 676756552,
676756616, 676756626, 676756632, 676756634, 676756676, 676756858, 676757006, 676757058, 676757078, 676757164, 676757210, 676757692, 676757784, 676757918, 676757960, 676758064, 676758112, 676758190, 676758370, 676758372, 676758376, 676758568, 676758576, 676758604, 676758622,
676758734, 676758866, 676758892, 676759132, 676759134, 676759180, 676759224, 676759316, 676759464, 676759502, 676759504, 676759506, 676759512, 676759606, 676759646, 676759682, 676759688, 676759706, 676759742, 676759794, 676759876, 676759944, 676759954, 676759956, 676760048,
676760052, 676760054, 676760172, 676760214, 676760378, 676760418, 676760482, 676760736, 676760816, 676760924, 676761038, 676761042, 676761070, 676761164, 676761314, 676761350, 676761352, 676761506, 676761562, 676761780, 676761800, 676761856, 676761872, 676761974, 676761988,
676761994, 676762176, 676762206, 676762208, 676762230, 676762248, 676762258, 676762666, 676762776, 676762780, 676762786, 676762822, 676762954, 676763106, 676763456, 676763538, 676763550, 676763570, 676763604, 676763786, 676763850, 676763968, 676764116, 676764196, 676764208,
676764364, 676764532, 676764546, 676764560, 676764576, 676764680, 676764696, 676764734, 676764784, 676764860, 676765094, 676765166, 676765338, 676765378, 676765504, 676765508, 676765842, 676766056, 676766078, 676766172, 676766468, 676766664, 676766738, 676766822, 676766834,
676766842, 676767108, 676767158, 676767232, 676767264, 676767426, 676767560, 676767834, 676767846, 676768040, 676768056, 676768130, 676768440, 676768490, 676768502, 676768560, 676768596, 676768602, 676768698, 676768886, 676768966, 676768982, 676769028, 676769212, 676769720,
676769786, 676769894, 676769914, 676769958, 676769964, 676769966, 676769996, 676770064, 676770154, 676770194, 676770208, 676770256, 676770282, 676770316, 676770444, 676770464, 676770670, 676770688, 676770742, 676770818, 676770822, 676770984, 676771002, 676771068, 676771240,
676771246, 676771254, 676771256, 676771370, 676771512, 676771582, 676771716, 676771752, 676772486, 676772608, 676772636, 676772650, 676772944, 676773382, 676773416, 676773584, 676773788, 676773856, 676773912, 676774266, 676774352, 676774468, 676774642, 676774742, 676774872,
676774880, 676774904, 676774912, 676774986, 676775092, 676775326, 676775362, 676775382, 676775384, 676775402, 676775410, 676775614, 676775654, 676775794, 676775798, 676775838, 676775916, 676776206, 676776372, 676776568, 676776780, 676776794, 676776868, 676777030, 676777100,
676777202, 676777230, 676777334, 676777348, 676777598, 676777612, 676777656, 676777686, 676777802, 676777906, 676777926, 676777954, 676778074, 676778122, 676778152, 676778206, 676778306, 676778384, 676778458, 676778460, 676778524, 676778632, 676778698, 676778702, 676778710,
676778792, 676778844, 676778866, 676778888, 676779010, 676779012, 676779108, 676779136, 676779170, 676779210, 676779258, 676779320, 676779328, 676779564, 676779592, 676779618, 676779624, 676779626, 676779672, 676779690, 676779762, 676779876, 676779924, 676779932, 676779934,
676780014, 676780230, 676780238, 676780408, 676780412, 676780494, 676780500, 676780556, 676780558, 676780624, 676780670, 676780672, 676780772, 676780914, 676780948, 676780962, 676781028, 676781140, 676781160, 676781506, 676781644, 676782008, 676782454, 676782558, 676782628,
676782640, 676782706, 676782764, 676782792, 676782862, 676783124, 676783190, 676783192, 676783292, 676783342, 676783388, 676783510, 676783574, 676783762, 676783800, 676783802, 676783840, 676783982, 676784016, 676784074, 676784106, 676784122, 676784204, 676784610, 676784680,
676784932, 676784946, 676784964, 676785002, 676785104, 676785284, 676785448, 676785490, 676785496, 676785502, 676785518, 676785592, 676785736, 676785898, 676785906, 676785908, 676785916, 676786484, 676786532, 676786550, 676786600, 676786738, 676786740, 676786748, 676786766,
676786808, 676787000, 676787264, 676787280, 676787350, 676787366, 676787412, 676787640, 676787982, 676788030, 676788106, 676788176, 676788252, 676788402, 676788604, 676788692, 676788718, 676788810, 676788826, 676789136, 676789398, 676789632, 676789858, 676790084, 676790112,
676790204, 676790320, 676790322, 676790374, 676790556, 676790580, 676790714, 676790764, 676790766, 676790778, 676790906, 676790920, 676790974, 676791166, 676791278, 676791384, 676791572, 676791578, 676791592, 676791618, 676791750, 676791822, 676791914, 676791916, 676791970,
676792060, 676792076, 676792078, 676792094, 676792138, 676792164, 676792186, 676792222, 676792342, 676792366, 676792520, 676792552, 676792562, 676792736, 676792748, 676792782, 676793060, 676793160, 676793182, 676793342, 676793362, 676793456, 676793594, 676793614, 676793700,
676793838, 676793918, 676794206, 676794268, 676794458, 676794498, 676794512, 676794698, 676794850, 676794928, 676794952

Regulon: 676722684 targets
